Streptomycin biosynthesis - Pseudobdellovibrio exovorus
KEGG pathway bex00521
Organism: Pseudobdellovibrio exovorus (Prokaryotes > Bacteria > Bdellovibrionota > Pseudobdellovibrio)
Genes are placed on KEGG's reference pathway by orthology. The organism may not use every step.
Only part of this genome's gene assignments is listed here.
Class: Metabolism > Biosynthesis of other secondary metabolites

dTDP-L-Rha biosynthesis, Glc-1P => dTDP-L-Rha (module M00793, partly present):
Step 1: D-Glucose 1-phosphate => dTDP-glucose. dTTP + D-Glucose 1-phosphate <=> Diphosphate + dTDP-glucose (R02328, EC 2.7.7.24). Catalysed by glucose-1-phosphate thymidylyltransferase: A11Q_1475.
Step 2: dTDP-glucose => dTDP-4-oxo-6-deoxy-D-glucose. dTDP-glucose <=> dTDP-4-oxo-6-deoxy-D-glucose + H2O (R06513, EC 4.2.1.46). Catalysed by dTDP-glucose 4,6-dehydratase: A11Q_1476.
Step 3: dTDP-4-oxo-6-deoxy-D-glucose => dTDP-4-dehydro-beta-L-rhamnose. Reaction R06514.
Step 4: dTDP-4-dehydro-beta-L-rhamnose => dTDP-L-rhamnose. Reaction R02777.

Further reactions:
- D-Glucose 1-phosphate <=> D-Glucose 6-phosphate (R08639, EC 5.4.2.2). Catalysed by phosphomannomutase / phosphoglucomutase: A11Q_11.
- 1D-myo-Inositol 3-phosphate => myo-Inositol. 1D-myo-Inositol 3-phosphate + H2O <=> myo-Inositol + Orthophosphate (R01187, EC 3.1.3.25). Catalysed by myo-inositol-1(or 4)-monophosphatase: A11Q_604.
- D-Glucose => D-Glucose 6-phosphate. ATP + D-Glucose <=> ADP + D-Glucose 6-phosphate (R00299, EC 2.7.1.2). Catalysed by glucokinase: A11Q_286.
